EMBL GEMs Psychromonas hadalis ATCC BAA 638: Exchange and demand reactions
Organism: Psychromonas hadalis ATCC BAA 638
241 reactions.

Boundary reactions, extracellular space, both ways: (R)-Propane-1,2-diol; D-Glucose; H2O; 1,4-alpha-D-glucan; 2',3'-Cyclic AMP; 2',3'-Cyclic CMP; 2',3'-Cyclic GMP; 2',3'-Cyclic UMP; H+; 2-Phosphoglycolate; 3,4-Dihydroxyphenylacetaldehyde; L-Leucine; 3'-AMP; 3'-cmp; 3'-GMP; L-alanine-D-glutamate-meso-2,6-diaminoheptanedioate; 3'-UMP; L-Alanine; Chloride; L-alanine-D-glutamate-meso-2,6-diaminoheptanedioate-D-alanine; 5-Methylthio-D-ribose; Dextrin; Starch; L-Arabinose; 4-Aminobutanoate; Acetaldehyde; N-Acetyl-D-galactosamine 1-phosphate; N-Acetyl-D-glucosamine 1-phosphate; N-Acetyl-D-glucosamine; Acetate; Choline; N-Acetylmuramate; Phosphate; O-Acetyl-L-serine; Adenosine; Ammonium; Adenine; Agmatine; L-Malate; D-Alanyl-D-alanine; L-Asparagine; L-Cysteine; D-Alanine; L-Glutamine; Glycine; L-Serine; L-Threonine; L-Arginine; AMP; Cys-Gly; Maltose; Maltotriose; Amylose (n=300 repeat units, alpha-1,4-glc); N-Acetyl-D-glucosamine(anhydrous)N-Acetylmuramic acid; D Arabinose; Fe3+; L-Lysine; Ornithine; L-Aspartate; Arsenite; Arsenate; Potassium; L-Proline; Methanol; Butyrate (n-C4:0); Calcium; Choline sulfate; N,N'-diacetylchitobiose; Citrate; Magnesium; Mn2+; Co2+; Zinc; Succinate; Formate; Cold adapted KDO(2)-lipid (A); Oxalate; CMP; CO2; Cu2+; Cu+; Hydrogen cyanide; O2; L-Glutamate; Cytidine; Deoxyadenosine; Deoxyinosine; DAMP; Decanoate (n-C10:0); DCMP; Deoxycytidine; Dodecanoate (n-C12:0); DGMP; Deoxyguanosine; DIMP; D-Lactate; Dimethyl sulfide; Dimethyl sulfoxide; Dopamine; DTMP; DUMP; Deoxyuridine; Hexadecanoate (n-C16:0); Hexadecenoate (n-C16:1); Octadecanoate (n-C18:0); Octadecenoate (n-C18:1); Tetradecanoate (n-C14:0); Ethanolamine; Ethanol; H2; Formaldehyde; Fe2+; Enterochelin; Fe-enterobactin; Ferrioxamine-E-fe; Ferrioxamine-E; Formamide; D-Fructose; D-Fructuronate; L-Fucose; Fumarate; D-Glucose 1-phosphate; Sn-Glycero-3-phosphocholine; Sn-Glycero-3-phosphoethanolamine; Glycerophosphoglycerol; Sn-Glycero-3-phospho-1-inositol; Glycerophosphoserine; Alpha-D-Galactose 1-phosphate; D-Galactose; Beta D-Galactose; Galactitol; Reduced glutathione; D-Gluconate; D-Glucuronate 1-phosphate; D-Glucuronate; Glycerol 3-phosphate; Glycine betaine; Glycerol 2-phosphate; Glycolate; Glycogen (n=1500 repeat units) (glc alpha 1,4/6 glc); Glycerol; 4-Amino-4-deoxy-L-arabinose modified core oligosaccharide lipid A (G. metallireducens, variant 1); GMP; Guanosine; Oxidized glutathione; Hydrogen peroxide; Guanine; Hydrogen sulfide; 3-hydroxycinnamic acid; L-Histidine.

Boundary reactions, extracellular space, both ways: L-Homoserine; 4-Hydroxyphenylacetate; Hypoxanthine; Hexanoate (n-C6:0); Taurine; L-Isoleucine; IMP; Indole; Myo-Inositol; KDO(2)-lipid IV(A); Lactose; L-alanine-L-glutamate; KDO(2)-lipid (A); Lipoate; L-Lactate; Maltohexaose; Maltopentaose; Maltotetraose; Mannotetraose; Melibiose; L-Methionine; D-Mannitol; Molybdate; Undecaprenyl diphosphate; Nitrous oxide; Nitrogen; Nicotinate; NMN; Nitrite; UMP; N Ribosylnicotinamide C11H15N2O5; Nitrate; Nitric oxide; Uridine; Undecaprenyl diphosphate galactose-rhamnose-mannose-abequose-acetyl; Octanoate (n-C8:0); Phenylacetaldehyde; Phenylacetic acid; (R)-Pantothenate; Propanal; Propionate (n-C3:0); Phenylpropanoate; L-Prolinylglycine; Putrescine; Pyridoxamine; Pyruvate; Quinate; UDPglucose; Sulfate; L-Tryptophan; L-Tyrosine; L-Valine; Raffinose; Spermidine; Thiocyanate; UDPgalactose; Urea; D-Ribose; Salmochelin-S4-Fe-III; Salmochelin-S4; D-Sorbitol; Sulfite; Sulfur; Sucrose; D-tartrate; Tetrathionate; Thiamin; Thymidine; Trimethylamine; Trimethylamine N-oxide; Toluene; Trehalose; Thiosulfate; Tetradecenoate (n-C14:1); UDP-N-acetyl-D-glucosamine; Undecaprenyl phosphate; UDP-N-acetyl-D-galactosamine; UDP-D-glucuronate; Uracil; Xanthine; Xanthosine 5'-phosphate; Xanthosine.

Boundary reactions, cytosol, leaves the system: 2-Octaprenyl-6-hydroxyphenol; P-Cresol; 4-Hydroxy-benzyl alcohol; 5'-deoxyribose; Bis-molybdopterin guanine dinucleotide; Heme O; 4-hydroxy-5-methyl-3(2H)-furanone; Lipoate (protein bound); Siroheme.